A KEGG organism pathway
Organism: Desulfuromonas sp. DDH964 (Prokaryotes > Bacteria > Thermodesulfobacteriota > Desulfuromonas)
Projected from a reference pathway through KEGG orthologs, so not all of it need apply to this organism.

Genes
* DBW_1107: large subunit ribosomal protein L1 [K02863]
* DBW_1108: large subunit ribosomal protein L10 [K02864]
* DBW_1106: large subunit ribosomal protein L11 [K02867]
* DBW_2183: large subunit ribosomal protein L13 [K02871]
* DBW_1127: large subunit ribosomal protein L14 [K02874]
* DBW_1136: large subunit ribosomal protein L15 [K02876]
* DBW_1124: large subunit ribosomal protein L16 [K02878]
* DBW_1145: large subunit ribosomal protein L17 [K02879]
* DBW_1133: large subunit ribosomal protein L18 [K02881]
* DBW_2818: large subunit ribosomal protein L19 [K02884]
* DBW_1120: large subunit ribosomal protein L2 [K02886]
* DBW_1843: large subunit ribosomal protein L20 [K02887]
* DBW_0778: large subunit ribosomal protein L21 [K02888]
* DBW_1122: large subunit ribosomal protein L22 [K02890]
* DBW_1119: large subunit ribosomal protein L23 [K02892]
* DBW_1128: large subunit ribosomal protein L24 [K02895]
* DBW_1287: large subunit ribosomal protein L25 [K02897]
* DBW_0777: large subunit ribosomal protein L27 [K02899]
* DBW_2295: large subunit ribosomal protein L28 [K02902]
* DBW_1125: large subunit ribosomal protein L29 [K02904]
* DBW_1117: large subunit ribosomal protein L3 [K02906]
* DBW_1135: large subunit ribosomal protein L30 [K02907]
* DBW_3274: large subunit ribosomal protein L31 [K02909]
* DBW_1816: large subunit ribosomal protein L32 [K02911]
* DBW_1102: large subunit ribosomal protein L33 [K02913]
* DBW_3680: large subunit ribosomal protein L34 [K02914]
* DBW_1842: large subunit ribosomal protein L35 [K02916]
* DBW_1140: large subunit ribosomal protein L36 [K02919]
* DBW_1118: large subunit ribosomal protein L4 [K02926]
* DBW_1129: large subunit ribosomal protein L5 [K02931]
* DBW_1132: large subunit ribosomal protein L6 [K02933]
* DBW_1109: large subunit ribosomal protein L7/L12 [K02935]
* DBW_1295: large subunit ribosomal protein L9 [K02939]
* DBW_1116: small subunit ribosomal protein S10 [K02946]
* DBW_1142: small subunit ribosomal protein S11 [K02948]
* DBW_1112: small subunit ribosomal protein S12 [K02950]
* DBW_1141: small subunit ribosomal protein S13 [K02952]
* DBW_1130: small subunit ribosomal protein S14 [K02954]
* DBW_1727: small subunit ribosomal protein S15 [K02956]
* DBW_2823: small subunit ribosomal protein S16 [K02959]
* DBW_1126: small subunit ribosomal protein S17 [K02961]
* DBW_1293: small subunit ribosomal protein S18 [K02963]
* DBW_1121: small subunit ribosomal protein S19 [K02965]
* DBW_2209: small subunit ribosomal protein S2 [K02967]
* DBW_1653: small subunit ribosomal protein S20 [K02968]
* DBW_1123: small subunit ribosomal protein S3 [K02982]
* DBW_1143: small subunit ribosomal protein S4 [K02986]
* DBW_1134: small subunit ribosomal protein S5 [K02988]
* DBW_1292: small subunit ribosomal protein S6 [K02990]
* DBW_1113: small subunit ribosomal protein S7 [K02992]
* DBW_1131: small subunit ribosomal protein S8 [K02994]
* DBW_2182: small subunit ribosomal protein S9 [K02996]

The pathway described above: Ribosome - Desulfuromonas sp. DDH964
KEGG pathway deu03010
Class: Genetic Information Processing > Translation
